Phenylalanine degradation III

Organism: Triticum spelta subsp. spelta
Source: Plant Reactome R-TSP-1119267; GO: L-phenylalanine catabolic process (GO:0006559)

Inferred computationally, by protein orthology, from the curated rice pathway; names of forms and residue numbers follow that pathway's proteins.

Parent pathway: Amino acid catabolism

Steps, following the curated links (steps without a link are placed after those that make their inputs):

Step 1. Conversion of L-Phe into phenylpyruvate utilizing 2-oxo-glutarate
Equation: L-Phe + 2OG → L-Glu + phenylpyruvate
Takes place in: cytosol
Where:
  L-Phe = L-phenylalanine zwitterion
  2OG = 2-oxoglutarate(2-)
  L-Glu = L-glutamate(1-)
  phenylpyruvate = keto-phenylpyruvic acid

Step 2. Conversion of cytosolic phenylpyruvate into phenylacetaldehyde
Equation: phenylpyruvate → CO2 + Phenylacetaldehyde
Takes place in: cytosol
Catalyst: PDC, phenylpyruvate decarboxylase activity (EC 4.1.1.43)
Where:
  PDC = any of Homologues of PDC2, Homologues of PDC3
  Homologues of PDC2 = any of TraesTSP4D01G208200, TraesTSP4A01G115000, TraesTSP4B01G208400
  Homologues of PDC3 = any of TraesTSP2A01G096600, TraesTSP2B01G631600, TraesTSP2D01G100800, TraesTSP2B01G116900, TraesTSP2B01G101100, TraesTSP2D01G101000, TraesTSP2D01G100900, TraesTSP2D01G101200, TraesTSP2A01G596200, TraesTSP2B01G116800
Follows, from another pathway: aromatic amino acid transferase (in Phenylalanine biosynthesis I)
Leads to: step 3

Step 3. Conversion of cytosolic phenylacetaldehyde into phenylethanol
Equation: Phenylacetaldehyde + NADH → NAD+ + 2-phenylethanol
Takes place in: cytosol
Catalyst: Homologues of ADH, alcohol dehydrogenase (NAD+) activity (EC 1.1.1.1)
Where:
  Homologues of ADH = any of TraesTSP1D01G410700, TraesTSP1B01G415400, TraesTSP4A01G211100, TraesTSP4D01G108900, TraesTSP4A01G211000, TraesTSP4D01G108700, TraesTSP5A01G202300, TraesTSP1A01G401200, TraesTSP5B01G206100, TraesTSP5D01G213300, TraesTSP4B01G112100, TraesTSP4B01G112200, TraesTSP1A01G401300

Members (26): TraesTSP1A01G401200, TraesTSP1A01G401300, TraesTSP1B01G415400, TraesTSP1D01G410700, TraesTSP2A01G096600, TraesTSP2A01G596200, TraesTSP2B01G101100, TraesTSP2B01G116800, TraesTSP2B01G116900, TraesTSP2B01G631600, TraesTSP2D01G100800, TraesTSP2D01G100900, TraesTSP2D01G101000, TraesTSP2D01G101200, TraesTSP4A01G115000, TraesTSP4A01G211000, TraesTSP4A01G211100, TraesTSP4B01G112100, TraesTSP4B01G112200, TraesTSP4B01G208400, TraesTSP4D01G108700, TraesTSP4D01G108900, TraesTSP4D01G208200, TraesTSP5A01G202300, TraesTSP5B01G206100, TraesTSP5D01G213300